# E2F3
Organism: Homo sapiens
Evidence: text mining, prediction, high-throughput screens or automatic expansion of pathway diagrams; not curated as such by hand
Identifier: O00716
Protein name: Transcription factor E2F3

Text-mined or predicted regulation:
- REL (Proto-oncogene c-Rel) induces transcription of E2F3 [GEREDB; PMID 14627988, 15922711]
- Transcription factors without a cited paper, each regulates transcription of E2F3: CEBPD, CREB1, CREB3L1, CREM, CTCFL, E2F5, ETV1, ETV4, GFI1B, HMBOX1, HMGN3, IRF1, RARA, SMAD1, SMAD4, SOX9, TBP, TEAD2, TFDP1, TGIF2, THAP1, ZBED1, ZNF318, ZNF740 [ReMap, DoRothEA confidence D]; CTCF, EGR1, FOS, FOXA1, GATA2, HNF4A, MITF, PRDM14, STAT1, TAL1, TFAP2C [PAZAR, DoRothEA confidence D]; ETS1 [PAZAR, ReMap, DoRothEA confidence B]; NFYB, POU2F2, SIN3A, TAF1 [ENCODE-proximal]; SPI1 [ARACNe-GTEx, PAZAR, DoRothEA confidence D]